Pathway: Autophagy - other - Drosophila simulans
KEGG pathway dsi04136
Organism: Drosophila simulans (Eukaryotes > Animals > Insects > Diptera)
Genes are placed on KEGG's reference pathway by orthology. The organism may not use every step.
Class: Cellular Processes > Transport and catabolism

Autophagy is a degradative pathway for the removal of cytoplasmic materials in eukaryotic cells, and is characterized by the formation of a double-membrane structure called the autophagosome, either in a housekeeping capacity or during stress and senescence. The process of autophagy could be divided into several stages: induction, vesicle nucleation, elongation and closure, and fusion and digestion. Most essential autophagic machineries are conserved throughout eukaryotes (see map04140 for animals and map04138 for fungi). This map is for other eukaryotes including plants and protists, where autophagy related genes (ATGs) play similar roles in the life cycle. However, autophagy has been relatively less studied in lower eukaryotes.

Interactions and regulation (reference wiring, genes placed by orthology):
- Dsim_GD16213 binds Dsim_GD23862.
- Dsim_GD23862 binds Dsim_GD16055.
- The complex of Dsim_GD16213 + Dsim_GD23862 + Dsim_GD16055 inhibits the complex of Dsim_GD12695 + Dsim_GD18541 + Dsim_GD28388 by phosphorylation.
- The complex of Dsim_GD16213 + Dsim_GD23862 + Dsim_GD16055 activates Dsim_GD23892.
- Dsim_GD23892 activates Dsim_GD23492.
- Dsim_GD23492 inhibits the complex of Dsim_GD12695 + Dsim_GD18541 + Dsim_GD28388 by dephosphorylation.
- Dsim_GD12695 activates Dsim_GD18541.
- Dsim_GD18541 binds Dsim_GD28388.
- Dsim_GD11777 activates 1-Phosphatidyl-D-myo-inositol by phosphorylation.
- Dsim_GD10514 activates Dsim_GD14360.
- Dsim_Atg5 binds Dsim_GD14360.
- Dsim_GD17638 binds the complex of Dsim_GD14360 + Dsim_Atg5.
- The complex of Dsim_GD17638 + Dsim_GD14360 + Dsim_Atg5 indirectly activates Dsim_GD16015/Dsim_GD20217.
- The complex of Dsim_GD17638 + Dsim_GD14360 + Dsim_Atg5 activates Dsim_GD14768.
- Dsim_GD14768 activates Dsim_GD16015/Dsim_GD20217.
- Dsim_GD23066/Dsim_GD20357 activates Dsim_GD16015/Dsim_GD20217.
- Dsim_GD23066/Dsim_GD20357 inhibits the complex of Dsim_GD16015/Dsim_GD20217 + Phosphatidylethanolamine.
- Dsim_GD25379 activates Dsim_GD14360 and Dsim_GD16015/Dsim_GD20217.

Genes:
- Dsim_GD16213 (Dsimw501_GD16213): uncharacterized protein [K07204]
- Dsim_GD23862 (Dsimw501_GD23862): uncharacterized protein [K07203; EC 2.7.11.1]
- Dsim_GD16055 (Dsimw501_GD16055): uncharacterized protein [K08266]
- Dsim_GD12695 (Dsimw501_GD12695): uncharacterized protein, isoform C [K08269; EC 2.7.11.1]
- Dsim_GD18541 (Dsimw501_GD18541): uncharacterized protein [K08331]
- Dsim_GD28388 (Dsimw501_GD28388): uncharacterized protein [K19730]
- Dsim_GD23892 (Dsimw501_GD23892): uncharacterized protein [K17606]
- Dsim_GD23492 (Dsimw501_GD23492): uncharacterized protein [K04382; EC 3.1.3.16]
- Dsim_Atg9 (Dsimw501_GD11183): Atg9 [K17907]
- Dsim_GD13707 (Dsimw501_GD13707): uncharacterized protein, isoform A [K17906]
- Dsim_GD21643 (Dsimw501_GD21643): uncharacterized protein [K17908]
- Dsim_GD14059 (Dsimw501_GD14059): uncharacterized protein, isoform B [K17908]
- Dsim_GD18327 (Dsimw501_GD18327): uncharacterized protein [K08334]
- Dsim_GD11777 (Dsimw501_GD11777): uncharacterized protein [K00914; EC 2.7.1.137]
- Dsim_GD20813 (Dsimw501_GD20813): uncharacterized protein, isoform A [K08333; EC 2.7.11.1]
- Dsim_GD14360 (Dsimw501_GD14360): uncharacterized protein [K08336]
- Dsim_Atg5 (Dsimw501_GD16157): Atg5 [K08339]
- Dsim_GD17638 (Dsimw501_GD17638): uncharacterized protein, isoform E [K17890]
- Dsim_GD25379 (Dsimw501_GD25379): uncharacterized protein [K08337]
- Dsim_GD10514 (Dsimw501_GD10514): uncharacterized protein, isoform A [K17888]
- Dsim_GD14768 (Dsimw501_GD14768): uncharacterized protein [K08343]
- Dsim_GD16015 (Dsimw501_GD16015): uncharacterized protein [K08341]
- Dsim_GD20217 (Dsimw501_GD20217): uncharacterized protein [K08341]
- Dsim_GD23066 (Dsimw501_GD23066): uncharacterized protein [K08342; EC 3.4.22.-]
- Dsim_GD20357 (Dsimw501_GD20357): uncharacterized protein [K08342; EC 3.4.22.-]
